MapMan bin: Vesicle trafficking > post-Golgi trafficking > target membrane fusion > regulation > tethering factor (TNO1)
Species: Oryza sativa Kitaake
Database: MapMan bin assignment (PLAZA 5.0)
Identifier: 22.3.5.2.2
Parent bin: Vesicle trafficking > post-Golgi trafficking > target membrane fusion > regulation

Genes assigned to this bin (1):
- OsKitaake02g233100
